Organism: Amborella trichopoda
Source: MapMan bin assignment (PLAZA 5.0)

Genes assigned to this bin (1):
- ATR0796G180

MapMan bin: Protein homeostasis > ubiquitin-proteasome system > ubiquitin-fold protein deconjugation > SUMO deconjugation > protease (ELS)
Identifier: 19.2.3.2.1
Parent bin: Protein homeostasis > ubiquitin-proteasome system > ubiquitin-fold protein deconjugation > SUMO deconjugation
